Pyridoxine 5'-phosphate biosynthesis in Streptomyces triticagri

Class: Cofactor biosynthesis. Proteins placed by automatic annotation (unreviewed entries).

Sub-pathway: pyridoxine 5'-phosphate from D-erythrose 4-phosphate
Step 3 of 5: phosphoserine transaminase (EC 2.6.1.52). Genes: serC (DY218_27675, A0A372LZJ3)
  O-phospho-L-serine + 2-oxoglutarate = 3-phosphooxypyruvate + L-glutamate [RHEA:14329]
  4-(phosphooxy)-L-threonine + 2-oxoglutarate = (R)-3-hydroxy-2-oxo-4-phosphooxybutanoate + L-glutamate [RHEA:16573]
